A KEGG organism pathway
Organism: Paenisporosarcina antarctica (Prokaryotes > Bacteria > Bacilli > Paenisporosarcina)
The steps and any description are KEGG's general ones. This genome's genes are matched to them by orthology.

## Reaction sequence 1 (genes listed for only part of it)
(1) Malonyl-[acyl-carrier protein] => Malonyl-[acp] methyl ester. Reaction R09543. No gene is listed for this step.
(2) Malonyl-[acp] methyl ester => 3-Ketoglutaryl-[acp] methyl ester. Malonyl-[acp] methyl ester + Malonyl-[acyl-carrier protein] <=> 3-Ketoglutaryl-[acp] methyl ester + CO2 + Acyl-carrier protein (R10115, EC 2.3.1.179). Catalysed by 3-oxoacyl-[acyl-carrier-protein] synthase II: fabF (E2636_11425).
(3) 3-Ketoglutaryl-[acp] methyl ester => 3-Hydroxyglutaryl-[acp] methyl ester. 3-Ketoglutaryl-[acp] methyl ester + NADPH + H+ <=> 3-Hydroxyglutaryl-[acp] methyl ester + NADP+ (R10116, EC 1.1.1.100). Catalysed by 3-oxoacyl-[acyl-carrier protein] reductase: E2636_01505, fabG (E2636_07920), E2636_09930, fabG (E2636_10230), E2636_16360.
(4) 3-Hydroxyglutaryl-[acp] methyl ester => Enoylglutaryl-[acp] methyl ester. 3-Hydroxyglutaryl-[acp] methyl ester <=> Enoylglutaryl-[acp] methyl ester + H2O (R10117, EC 4.2.1.59). Catalysed by 3-hydroxyacyl-[acyl-carrier-protein] dehydratase: fabZ (E2636_13375).
(5) Enoylglutaryl-[acp] methyl ester => Glutaryl-[acp] methyl ester. Enoylglutaryl-[acp] methyl ester + NADPH + H+ <=> Glutaryl-[acp] methyl ester + NADP+ (R10118, EC 1.3.1.10). Catalysed by enoyl-[acyl-carrier protein] reductase I: fabI (E2636_11290).
(6) Glutaryl-[acp] methyl ester => 3-Ketopimeloyl-[acp] methyl ester. Glutaryl-[acp] methyl ester + Malonyl-[acyl-carrier protein] <=> 3-Ketopimeloyl-[acp] methyl ester + CO2 + Acyl-carrier protein (R10119, EC 2.3.1.179). Catalysed by 3-oxoacyl-[acyl-carrier-protein] synthase II: fabF.
(7) 3-Ketopimeloyl-[acp] methyl ester => 3-Hydroxypimeloyl-[acp] methyl ester. 3-Ketopimeloyl-[acp] methyl ester + NADPH + H+ <=> 3-Hydroxypimeloyl-[acp] methyl ester + NADP+ (R10120, EC 1.1.1.100). Catalysed by 3-oxoacyl-[acyl-carrier protein] reductase: E2636_01505, fabG, E2636_09930, E2636_16360.
(8) 3-Hydroxypimeloyl-[acp] methyl ester => Enoylpimeloyl-[acp] methyl ester. 3-Hydroxypimeloyl-[acp] methyl ester <=> Enoylpimeloyl-[acp] methyl ester + H2O (R10121, EC 4.2.1.59). Catalysed by 3-hydroxyacyl-[acyl-carrier-protein] dehydratase: fabZ.
(9) Enoylpimeloyl-[acp] methyl ester => Pimeloyl-[acyl-carrier protein] methyl ester. Enoylpimeloyl-[acp] methyl ester + NADPH + H+ <=> Pimeloyl-[acyl-carrier protein] methyl ester + NADP+ (R10122, EC 1.3.1.10). Catalysed by enoyl-[acyl-carrier protein] reductase I: fabI.
(10) Pimeloyl-[acyl-carrier protein] methyl ester => Pimeloyl-[acyl-carrier protein]. Reaction R09725. No gene is listed for this step.

## Further reactions
  Biotin => Biotinyl-5'-AMP. ATP + Biotin <=> Diphosphate + Biotinyl-5'-AMP (R01074, EC 6.3.4.15). Catalysed by BirA family transcriptional regulator, biotin operon repressor / biotin---[acetyl-CoA-carboxylase] ligase: E2636_09320.
  Biotinyl-5'-AMP => Holo-[carboxylase]. Biotinyl-5'-AMP + Apo-[carboxylase] <=> AMP + Holo-[carboxylase] (R05145, EC 6.3.4.15). Catalysed by BirA family transcriptional regulator, biotin operon repressor / biotin---[acetyl-CoA-carboxylase] ligase: E2636_09320.

This pathway is Biotin metabolism - Paenisporosarcina antarctica.
KEGG pathway panc00780
Class: Metabolism > Metabolism of cofactors and vitamins

Biotin (vitamin H or vitamin B7) is the essential cofactor of biotin-dependent carboxylases, such as pyruvate carboxylase and acetyl-CoA carboxylase. Mammals cannot synthesize biotin, while in bacteria, fungi, and plants it is synthesized from pimelate thioester through different pathways. In E. coli and many organisms, pimelate thioester is derived from malonyl-ACP. The pathway starts with the methylation to malonyl-ACP methyl ester, followed by the fatty acid chain elongation cycle to form pimeloyl-ACP methyl ester, which is then demethylated to form pimeloyl-ACP. Pimeloyl-ACP is converted to biotin through the final four steps in the biotin bicyclic ring assembly, which are conserved among biotin-producing organisms. In B. subtilis, biotin is derived from pimeloyl-ACP formed by oxidative cleavage of long-chain acyl-ACPs. Some bacteria synthesize biotin from pimeloyl-CoA derived from pimelate. Biotin is covalently attached to biotin-dependent carboxylase by biotin protein ligase, also known as holocarboxylase synthase in mammals, to form an active holocarboxylase. After degradation of the biotinylated carboxylase into biocytin, it is further degraded by biotinidase to release free biotin, which is recycled in holocarboxylase synthesis. Biotin is catabolized by beta-oxidation of the valeric acid side chain or oxidation of sulfur in the heterocyclic ring.
